MapMan bin: Cell wall organisation > hemicellulose > arabinogalactan
Species: Beta vulgaris
Database: MapMan bin assignment (PLAZA 5.0)
Identifier: 21.2.5
Parent bin: Cell wall organisation > hemicellulose
Child terms with annotated genes: Cell wall organisation > hemicellulose > arabinogalactan > biosynthesis (11); Cell wall organisation > hemicellulose > arabinogalactan > modification (1)

Cell wall organisation > hemicellulose > arabinogalactan > biosynthesis (11):
EL10Ac7g15808, EL10Ac7g17314, EL10Ac5g12397, EL10Ac1g00044, EL10Ac2g03882, EL10Ac4g08300, EL10Ac8g20064, EL10Ac1g01298, EL10Ac6g13809, EL10Ac2g02921, EL10Ac4g07796

Cell wall organisation > hemicellulose > arabinogalactan > modification (1):
EL10Ac6g15618
